Organism: Gloeocapsopsis dulcis AAB1, genome GCA_032163395.1 (Cyanobacteriota); 19 of 24 orthologous groups of one pathway present.

- CysG, Uroporphyrinogen-III C-methyltransferase (COG0007; EC 2.1.1.107): P0S91_08145 (WNN91035.1, 511 aa), P0S91_10500 (WNN91466.1, 265 aa)
  uroporphyrinogen III + 2 S-adenosyl-L-methionine = precorrin-2 + 2 S-adenosyl-L-homocysteine + H(+)
- CobF, Precorrin-2 methylase (COG2243; EC 2.1.1.130): P0S91_06010 (WNN90637.1, 244 aa)
  precorrin-2 + S-adenosyl-L-methionine = precorrin-3A + S-adenosyl-L-homocysteine + H(+)
- CobJ, Precorrin-3B methylase (COG1010; EC 2.1.1.131): P0S91_08640 (WNN91926.1, 616 aa)
  precorrin-3B + S-adenosyl-L-methionine = precorrin-4 + S-adenosyl-L-homocysteine + 3 H(+)
- CobM, Precorrin-4 methylase (COG2875; EC 2.1.1.133;EC 2.1.1.271): P0S91_19645 (WNN88476.1, 262 aa)
  precorrin-4 + S-adenosyl-L-methionine = precorrin-5 + S-adenosyl-L-homocysteine; Co-precorrin-4 + S-adenosyl-L-methionine = Co-precorrin-5A + S-adenosyl-L-homocysteine + H(+)
- CobK, Precorrin-6x reductase (COG2099; EC 1.3.1.54): P0S91_23295 (WNN89139.1, 265 aa)
  precorrin-6B + NADP(+) = precorrin-6A + NADPH + 2 H(+)
- CobL, Precorrin-6B methylase 1 (COG2241; EC 2.1.1.132): P0S91_19275 (WNN88407.1, 413 aa)
  precorrin-6B + 2 S-adenosyl-L-methionine = precorrin-8X + 2 S-adenosyl-L-homocysteine + CO2 + 3 H(+)
- CobL, Precorrin-6B methylase 2 (COG2242; EC 2.1.1.132): P0S91_14365 (WNN87508.1, 200 aa), P0S91_19275 (WNN88407.1, 413 aa)
  precorrin-6B + 2 S-adenosyl-L-methionine = precorrin-8X + 2 S-adenosyl-L-homocysteine + CO2 + 3 H(+)
- CobH, Precorrin-8X methylmutase CbiC/CobH (COG2082; EC 5.4.99.61): P0S91_02675 (WNN90023.1, 365 aa), P0S91_19280 (WNN92021.1, 201 aa)
  precorrin-8X + 3 H(+) = hydrogenobyrinate
- CobB, Cobyrinic acid a,c-diamide synthase (COG1797; EC 6.3.5.9;EC6.3.5.11): P0S91_19700 (WNN88487.1, 457 aa)
  hydrogenobyrinate + 2 L-glutamine + 2 ATP + 2 H2O = hydrogenobyrinate a,c-diamide + 2 L-glutamate + 2 ADP + 2 phosphate + 2 H(+); cob(II)yrinate + 2 L-glutamine + 2 ATP + 2 H2O = cob(II)yrinate a,c diamide + 2 L-glutamate + 2 ADP + 2 phosphate + 2 H(+)
- CobN, Cobalamin biosynthesis protein CobN, Mg-chelatase (COG1429; EC 6.6.1.2): P0S91_15660 (WNN87749.1, 1286 aa), P0S91_17450 (WNN88073.1, 1229 aa), P0S91_18280 (WNN88226.1, 1325 aa)
  hydrogenobyrinate a,c-diamide + Co(2+) + ATP + H2O = cob(II)yrinate a,c diamide + ADP + phosphate + 5 H(+)
- BtuR, ATP:corrinoid adenosyltransferase (COG2109; EC 2.5.1.17): P0S91_08825 (WNN91158.1, 377 aa), P0S91_15910 (WNN87792.1, 225 aa), P0S91_18170 (WNN88205.1, 178 aa)
  (1) 2 cob(II)alamin + reduced [electron-transfer flavoprotein] + 2 ATP = 2 adenosylcob(III)alamin + 2 triphosphate + oxidized [electron-transfer flavoprotein] + 3 H(+). (2) 2 cob(II)yrinate a,c diamide + reduced [electron-transfer flavoprotein] + 2 ATP = 2 adenosylcob(III)yrinate a,c-diamide + 2 triphosphate + oxidized [electron-transfer flavoprotein] + 3 H(+)
- CobQ, Cobyric acid synthase (COG1492; EC 6.3.5.10): P0S91_12050 (WNN91748.1, 494 aa)
  adenosylcob(III)yrinate a,c-diamide + 4 L-glutamine + 4 ATP + 4 H2O = adenosylcob(III)yrate + 4 L-glutamate + 4 ADP + 4 phosphate + 4 H(+)
- CbiB, Cobalamin biosynthesis protein CobD/CbiB (COG1270; EC 6.3.1.10): P0S91_04560 (WNN90371.1, 327 aa)
  (1) (R)-1-aminopropan-2-yl phosphate + adenosylcob(III)yrate + ATP = adenosylcob(III)inamide phosphate + ADP + phosphate + H(+). (2) (R)-1-aminopropan-2-ol + adenosylcob(III)yrate + ATP = adenosylcob(III)inamide + ADP + phosphate + H(+)
- CobU, Adenosyl cobinamide kinase/adenosyl cobinamide phosphate guanylyltransferase (COG2087; EC 2.7.7.62;EC 2.7.1.156): P0S91_02540 (WNN89996.1, 181 aa)
  adenosylcob(III)inamide phosphate + GTP + H(+) = adenosylcob(III)inamide-GDP + diphosphate; (1) adenosylcob(III)inamide + GTP = adenosylcob(III)inamide phosphate + GDP + H(+). (2) adenosylcob(III)inamide + ATP = adenosylcob(III)inamide phosphate + ADP + H(+)
- CobS, Cobalamin synthase CobS (adenosylcobinamide-GDP ribazoletransferase) (COG0368; EC 2.7.8.26): P0S91_23935 (WNN89251.1, 256 aa)
  (1) alpha-ribazole + adenosylcob(III)inamide-GDP = adenosylcob(III)alamin + GMP + H(+). (2) alpha-ribazole 5'-phosphate + adenosylcob(III)inamide-GDP = adenosylcob(III)alamin 5'-phosphate + GMP + H(+)
- SirB, Sirohydrochlorin ferrochelatase (COG2138; EC 4.99.1.3): P0S91_04510 (WNN90362.1, 331 aa), P0S91_10505 (WNN91467.1, 259 aa)
  (1) Co-sirohydrochlorin + 2 H(+) = sirohydrochlorin + Co(2+). (2) Co-precorrin-2 + 3 H(+) = precorrin-2 + Co(2+)
- CbiG, Cobalt-precorrin 5A hydrolase (COG2073; EC 3.7.1.12): P0S91_08640 (WNN91926.1, 616 aa)
  Co-precorrin-5A + H2O = Co-precorrin-5B + acetaldehyde + H(+)
- CbiD, Cobalt-precorrin-5B methyltransferase (COG1903; EC 2.1.1.195): P0S91_15735 (WNN87762.1, 369 aa)
  Co-precorrin-5B + S-adenosyl-L-methionine = Co-precorrin-6A + S-adenosyl-L-homocysteine
- CobT, NaMN:DMB phosphoribosyltransferase (COG2038; EC 2.4.2.21): P0S91_10115 (WNN91394.1, 371 aa)
  5,6-dimethylbenzimidazole + nicotinate beta-D-ribonucleotide = alpha-ribazole 5'-phosphate + nicotinate + H(+)
Not found in this genome: CobT2 (COG4547), PduO (COG2096), CobY (COG2266), CbiK (COG4822), CbiZ (COG1865)

Pathway or system: Cobalamine/B12 biosynthesis.
